A KEGG organism pathway
Organism: Nocardioides piscis (Prokaryotes > Bacteria > Actinomycetota > Nocardioides)
Genes are placed on KEGG's reference pathway by orthology. The organism may not use every step.

Reaction sequence 1:
Step 1: D-Glucose 1-phosphate => dTDP-glucose. dTTP + D-Glucose 1-phosphate <=> Diphosphate + dTDP-glucose (R02328, EC 2.7.7.24). Catalysed by glucose-1-phosphate thymidylyltransferase: rfbA (G7071_07325).
Step 2: dTDP-glucose => dTDP-4-oxo-6-deoxy-D-glucose. dTDP-glucose <=> dTDP-4-oxo-6-deoxy-D-glucose + H2O (R06513, EC 4.2.1.46). Catalysed by dTDP-glucose 4,6-dehydratase: rfbB (G7071_07310).
Step 3: dTDP-4-oxo-6-deoxy-D-glucose <=> dTDP-4-dehydro-beta-L-rhamnose (R06514, EC 5.1.3.13). Catalysed by dTDP-4-dehydrorhamnose 3,5-epimerase/reductase: G7071_07305.
Step 4: dTDP-4-dehydro-beta-L-rhamnose => dTDP-L-rhamnose. dTDP-L-rhamnose + NADP+ <=> dTDP-4-dehydro-beta-L-rhamnose + NADPH + H+ (R02777, EC 1.1.1.133). Catalysed by dTDP-4-dehydrorhamnose 3,5-epimerase/reductase: G7071_07305.

Further reactions:
- D-Glucose 6-phosphate <=> 1D-myo-Inositol 3-phosphate (R07324, EC 5.5.1.4). Catalysed by myo-inositol-1-phosphate synthase: G7071_05330.
- 1D-myo-Inositol 3-phosphate => myo-Inositol. 1D-myo-Inositol 3-phosphate + H2O <=> myo-Inositol + Orthophosphate (R01187, EC 3.1.3.25). Catalysed by myo-inositol-1(or 4)-monophosphatase: G7071_13795.
- D-Glucose => D-Glucose 6-phosphate. ATP + D-Glucose <=> ADP + D-Glucose 6-phosphate (R00299, EC 2.7.1.2). Catalysed by glucokinase: G7071_16980.

This pathway is Streptomycin biosynthesis - Nocardioides piscis.
KEGG pathway npi00521
Class: Metabolism > Biosynthesis of other secondary metabolites

Streptomycin is an aminocyclitol-aminoglycoside antibiotic produced by Streptomyces griseus. Streptomycin consists of aminocyclitol (streptidine), 6-deoxyhexose (streptose), and N-methyl-L-glucosamine moieties, which are formed by independent biosynthetic pathways. All of the moieties are derived from D-glucose. The streptidine moiety is synthesized via myo-inositol, which is then oxidized at C-1 and transaminated to give scyllo-inosamine. After phosphorylation, the compound is transamidinated by arginine. The same procedure is repeated at the C-3 position. The streptose moiety is made from D-glucose via a dTDP-glucose pathway. The exact biosynthetic route for the N-methyl-L-glucosamine moiety is unknown, though the biosynthetic gene cluster have been proposed.

Modules complete in this genome:
- dTDP-L-Rha biosynthesis, Glc-1P => dTDP-L-Rha (M00793)
